Selenocysteinyl-tRNA(Sec) biosynthesis in Gonium pectorale

Class: Aminoacyl-tRNA biosynthesis. Proteins placed by automatic annotation (unreviewed entries).

Sub-pathway: selenocysteinyl-tRNA(Sec) from L-seryl-tRNA(Sec) (archaeal/eukaryal route)
Step 2 of 2: O-phospho-L-seryl-tRNA(Sec):L-selenocysteinyl-tRNA synthase (EC 2.9.1.2). Genes: GPECTOR_7g1156 (A0A150GU52)
  O-phospho-L-seryl-tRNA(Sec) + selenophosphate + H2O = L-selenocysteinyl-tRNA(Sec) + 2 phosphate [RHEA:25041]
